Organism: Marchantia polymorpha
Source: MapMan bin assignment (PLAZA 5.0)

Genes assigned to this bin (1):
- Mapoly0053s0023

MapMan bin: Multi-process regulation > ppGpp (hyperphosphorylated guanylate) signalling > ppGpp hydrolase (RSH1)
Identifier: 27.13.3
Parent bin: Multi-process regulation > ppGpp (hyperphosphorylated guanylate) signalling
